Fatty acid biosynthesis in Aphanothece sacrum FPU1

Class: Lipid metabolism. Proteins placed by automatic annotation (unreviewed entries).

Member: beta-ketoacyl-[acyl-carrier-protein] synthase III (EC 2.3.1.180); branched-chain beta-ketoacyl-[acyl-carrier-protein] synthase (EC 2.3.1.300). Genes: fabH (AsFPU1_2301, A0A401IHW8)
  malonyl-[ACP] + acetyl-CoA + H(+) = 3-oxobutanoyl-[ACP] + CO2 + CoA [RHEA:12080]
  2-methylpropanoyl-CoA + malonyl-[ACP] + H(+) = 4-methyl-3-oxopentanoyl-[ACP] + CO2 + CoA [RHEA:42268]
  3-methylbutanoyl-CoA + malonyl-[ACP] + H(+) = 5-methyl-3-oxohexanoyl-[ACP] + CO2 + CoA [RHEA:42272]
  (2S)-2-methylbutanoyl-CoA + malonyl-[ACP] + H(+) = (4S)-4-methyl-3-oxohexanoyl-[ACP] + CO2 + CoA [RHEA:42276]
Member: 3-oxoacyl-[acyl-carrier-protein] reductase (EC 1.1.1.100). Genes: AsFPU1_1610 (A0A401IG72)
  a (3R)-hydroxyacyl-[ACP] + NADP(+) = a 3-oxoacyl-[ACP] + NADPH + H(+) [RHEA:17397]
Member: beta-ketoacyl-[acyl-carrier-protein] synthase I (EC 2.3.1.41); beta-ketoacyl-[acyl-carrier-protein] synthase II (EC 2.3.1.179). Genes: AsFPU1_2396 (A0A401II63)
  a fatty acyl-[ACP] + malonyl-[ACP] + H(+) = a 3-oxoacyl-[ACP] + holo-[ACP] + CO2 [RHEA:22836]
  (9Z)-hexadecenoyl-[ACP] + malonyl-[ACP] + H(+) = 3-oxo-(11Z)-octadecenoyl-[ACP] + holo-[ACP] + CO2 [RHEA:55040]
Other members. Genes: AsFPU1_0952 (A0A401IE96), acpP (AsFPU1_2397, A0A401II82)
